# Lipid metabolism > sphingolipid biosynthesis > delta-4 sphingolipid desaturase (DSD)

Organism: Capsicum annuum
Source: MapMan bin assignment (PLAZA 5.0)

Genes assigned to this bin (1):
- CAN.G413.22

Identifier: 5.4.5
Parent bin: Lipid metabolism > sphingolipid biosynthesis
